Organism: Methanosarcina flavescens. Proteins placed by automatic annotation (unreviewed entries).

Member: tRNA-guanine(15) transglycosylase (EC 2.4.2.48). Genes: tgtA (AOB57_007830, A0A660HXG6)
  guanosine(15) in tRNA + 7-cyano-7-carbaguanine = 7-cyano-7-carbaguanosine(15) in tRNA + guanine [RHEA:43164]
Other members. Genes: AOB57_008265 (A0A660HSE1)

Pathway: archaeosine-tRNA biosynthesis (trna modification) in Methanosarcina flavescens.
